Cellulose Metabolism in Xylanimonas cellulosilytica DSM 15894
Subsystem of EMBL GEMs Xylanimonas cellulosilytica DSM 15894, a genome-scale metabolic model of Xylanimonas cellulosilytica DSM 15894. It holds 3 reactions and 1 gene.
The model file names no subsystems; reactions are grouped by the subsystem or pathway that their identifiers have in BiGG, VMH, KEGG or MetaCyc, so a group may be only a fragment of its pathway.

- H2O + Cellulose (n=4 repeating units) => 2 Cellobiose in the cytosol. Celluase, no gene assigned.
- Phosphate + Cellobiose <=> D-Glucose 1-phosphate + D-Glucose in the cytosol. Cellobiose phosphorylase (EC 2.4.1.20), encoded by WP_012879372.1.
- 2 H2O + Cellulose (n=6 repeating units) => 3 Cellobiose in the cytosol. Celluase, no gene assigned.